Hyperprolinemia Type II (SMP0120721, PW121980)

Organism: Rattus norvegicus
Category: Metabolite Pathway / Disease

Steps
1. Carbon dioxide + 2 Adenosine triphosphate + Ammonia + Water => Carbamoyl phosphate + Phosphoric acid + 2 Adenosine diphosphate; catalysed by Carbamoyl-phosphate synthase [ammonia], mitochondrial (Cps1); EC 6.3.4.16; in Mitochondrion
2. Carbamoyl phosphate + Ornithine => Citrulline + Phosphate; catalysed by Ornithine carbamoyltransferase, mitochondrial (Otc); EC 2.1.3.3; in Mitochondrial Matrix
3. Transport: 0 Citrulline [Mitochondrial Matrix] + Ornithine [Cytoplasm] => 0 Citrulline [Cytoplasm] + Ornithine [Mitochondrial Matrix]; transporter: Mitochondrial ornithine transporter 1
4. Oxoglutaric acid + Ornithine <=> L-Glutamic γ-semialdehyde + L-Glutamic acid; catalysed by Ornithine aminotransferase, mitochondrial (Oat); EC 2.6.1.13; in Mitochondrial Matrix
5. Water + L-Glutamic acid + NAD => Ammonia + Oxoglutaric acid + NADH; catalysed by Glutamate dehydrogenase 1, mitochondrial (Glud1); EC 1.4.1.3; in Mitochondrial Matrix
6. L-Glutamic γ-semialdehyde + Water + NAD => L-Glutamic acid + NADH + Hydrogen Ion; catalysed by Delta-1-pyrroline-5-carboxylate dehydrogenase, mitochondrial (Aldh2); EC 1.2.1.88; in Mitochondrial Matrix
7. L-Glutamic γ-semialdehyde <=> 1-Pyrroline-5-carboxylic acid; spontaneous; in Mitochondrial Matrix
8. 2 Water + 1-Pyrroline-5-carboxylic acid + NAD <=> L-Glutamic acid + NADH; catalysed by Delta-1-pyrroline-5-carboxylate dehydrogenase, mitochondrial (Aldh2); EC 1.2.1.88; in Mitochondrial Matrix
9. 1-Pyrroline-5-carboxylic acid <=> L-Proline; catalysed by Hydroxyproline dehydrogenase (Prodh2); EC 1.5.5.2; in Mitochondrial Matrix
10. L-Proline => D-Proline; in Cytosol
11. D-Proline + Water + Oxygen => 1-Pyrroline-2-carboxylic acid + Hydrogen peroxide + Ammonia; catalysed by D-amino-acid oxidase (Dao); EC 1.4.3.3; in Lysosome
12. Adenosine triphosphate + tRNA(Pro) + L-Proline => Adenosine monophosphate + L-Prolyl-tRNA(Pro) + Pyrophosphate; catalysed by Bifunctional glutamate/proline--tRNA ligase (Eprs1); EC 6.1.1.17; in Cytoplasm
13. Oxygen + Oxoglutaric acid + L-Proline => 4-Hydroxyproline + Carbon dioxide + Succinic acid; catalysed by Prolyl 4-hydroxylase (P4ha3); EC 1.14.11.2; in Cytoplasm
14. Water + 4-Hydroxyproline + Oxygen => 1-Pyrroline-4-hydroxy-2-carboxylate + Hydrogen peroxide + Ammonia; catalysed by D-amino-acid oxidase (Dao); EC 1.4.3.3; in Lysosome
15. 4-Hydroxyproline + NAD => NADH + Pyrroline hydroxycarboxylic acid; catalysed by Pyrroline-5-carboxylate reductase 2 (Pycr2); EC 1.5.1.2; in Cytoplasm
16. NAD + Water + Pyrroline hydroxycarboxylic acid => 4-Hydroxy-L-glutamic acid + NADPH; catalysed by Delta-1-pyrroline-5-carboxylate dehydrogenase, mitochondrial (Aldh2); EC 1.2.1.88; in Mitochondrion
17. Oxalacetic acid + 4-Hydroxy-L-glutamic acid => L-Aspartic acid + 4-Hydroxy-2-oxoglutaric acid; catalysed by Aspartate aminotransferase, cytoplasmic (Got1); in Cytosol
18. L-Aspartic acid + Citrulline + Adenosine triphosphate => Adenosine monophosphate + Argininosuccinic acid + Pyrophosphate; catalysed by Argininosuccinate synthase (Ass1); EC 6.3.4.5; in Cytoplasm
19. 2 Argininosuccinic acid => Fumaric acid + L-Arginine; catalysed by Argininosuccinate lyase (Asl); EC 4.3.2.1; in Cytoplasm
20. 4 Oxygen + 2 L-Arginine + 3 NADPH => 2 Nitric oxide + 3 NADP + 2 N(omega)-Hydroxyarginine + 4 Water; catalysed by Nitric-oxide synthase, brain (Nos1); EC 1.14.13.39; in Cell Membrane
21. L-Arginine + tRNA(Arg) + Adenosine triphosphate => Adenosine monophosphate + Pyrophosphate + L-Arginyl-tRNA(Arg); catalysed by Arginyl-tRNA synthetase 2, mitochondrial (Rars2); EC 6.1.1.19; in Mitochondrial Matrix
22. L-Arginine + Water => Ornithine + Urea; catalysed by Arginase-1 (Arg1); EC 3.5.3.1; in Cytoplasm
23. Glycine + L-Arginine <=> Guanidoacetic acid + Ornithine; catalysed by Glycine amidinotransferase, mitochondrial (Gatm); EC 2.1.4.1; in Mitochondrial Matrix
24. Guanidoacetic acid + S-Adenosylmethionine => Creatine + S-Adenosylhomocysteine; catalysed by Guanidinoacetate N-methyltransferase (Gamt); EC 2.1.1.2; in Cytoplasm
25. Creatine + Adenosine triphosphate => Phosphocreatine + Adenosine diphosphate; catalysed by Creatine kinase B-type (Ckb); EC 2.7.3.2; in Cytoplasm
26. NAD + 4-Hydroxy-L-glutamic acid + Water => NADPH + L-4-Hydroxyglutamate semialdehyde; catalysed by Delta-1-pyrroline-5-carboxylate dehydrogenase, mitochondrial (Aldh2); EC 1.2.1.88; in Mitochondrion
27. 4-Hydroxy-L-glutamic acid <=> L-4-Hydroxyglutamate semialdehyde; catalysed by Hydroxyproline dehydrogenase (Prodh2); EC 1.5.5.2; in Mitochondrion
28. Pyrroline hydroxycarboxylic acid <=> L-4-Hydroxyglutamate semialdehyde; spontaneous; in Mitochondrion
29. 4-Hydroxyproline <=> Pyrroline hydroxycarboxylic acid; catalysed by Hydroxyproline dehydrogenase (Prodh2); EC 1.5.5.2; in Mitochondrial Matrix
30. L-Proline + NAD => 1-Pyrroline-5-carboxylic acid + NADH; catalysed by Pyrroline-5-carboxylate reductase 2 (Pycr2); EC 1.5.1.2; in Cytoplasm

Linked pathways
D-Arginine and D-Ornithine Metabolism (SMP0000036) via L-Arginine, Ornithine; Alanine Metabolism (SMP0000055) via L-Aspartic acid; Citric Acid Cycle (SMP0000057) via Fumaric acid

Proteins
Nitric oxide synthase, brain (Nos1, P70594); Glycine amidinotransferase, mitochondrial (Gatm, Q6ITZ7); Guanidinoacetate N-methyltransferase (Gamt, P10868); Arginase-1 (Arg1, Q5BK93); Creatine kinase B-type (Ckb, Q6P139); Aldehyde dehydrogenase, mitochondrial (Aldh2, P11884); Mitochondrial ornithine transporter 1; Ornithine carbamoyltransferase, mitochondrial (Otc, Q63407); Aspartate aminotransferase, cytoplasmic (Got1, Q6P721); Carbamoyl-phosphate synthase [ammonia], mitochondrial (Cps1, P07756); Glutamate dehydrogenase 1, mitochondrial (Glud1, P10860); Arginyl-tRNA synthetase 2, mitochondrial (Rars2, F7FFR1); Prolyl 4-hydroxylase subunit alpha-3 (P4ha3, Q6W3E9); Glutamyl-prolyl-tRNA synthetase (Eprs1, Q6TXE9); Argininosuccinate lyase (Asl, Q6AZ85); Ornithine aminotransferase, mitochondrial (Oat, Q6LDF7); Pyrroline-5-carboxylate reductase 2 (Pycr2, Q6AY23); Hydroxyproline dehydrogenase (Prodh2, Q2V057); Argininosuccinate synthase (Ass1, P09034); D-amino-acid oxidase (Dao, O35078)

Metabolites
1-Pyrroline-2-carboxylic acid; 1-Pyrroline-4-hydroxy-2-carboxylate; 1-Pyrroline-5-carboxylic acid; 4-Hydroxy-2-oxoglutaric acid; 4-Hydroxy-L-glutamic acid; 4-Hydroxyproline; Adenosine diphosphate; Adenosine monophosphate; Adenosine triphosphate; Ammonia; Argininosuccinic acid; Carbamoyl phosphate; Carbon dioxide; Citrulline; Creatine; D-Proline; Fumaric acid; Glycine; Guanidoacetic acid; Hydrogen Ion; Hydrogen peroxide; L-4-Hydroxyglutamate semialdehyde; L-Arginine; L-Aspartic acid; L-Glutamic acid; L-Glutamic γ-semialdehyde; L-Proline; N(omega)-Hydroxyarginine; NAD; NADH; NADP; NADPH; Nitric oxide; Ornithine; Oxalacetic acid; Oxoglutaric acid; Oxygen; Phosphate; Phosphocreatine; Phosphoric acid; Pyrophosphate; Pyrroline hydroxycarboxylic acid; S-Adenosylhomocysteine; S-Adenosylmethionine; Succinic acid; Urea; Water

Description
Hyperprolinemia Type II (HPII), also known as 1-pyrroline-5-carboxylate dehydrogenase deficiency, is an extremely rare inborn error of metabolism (IEM) and autosomal recessive disorder of the arginine and proline metabolism pathway. It is caused by a mutation in the ALDH4A1 gene (also called the P5CDH gene) that encodes the mitochondrial enzyme delta-1-pyrroline-5-carboxylate dehydrogenase. This enzyme is responsible for catalyzing the dehydrogenation of 1-pyrroline-5-carboxylic acid or L-glutamic gamma-semialdehyde into L-glutamic acid. If mutated, allows L-proline, 4-hydroxyproline and D-proline, compounds further upstream from these reactions, to accumulate. HPII is characterized by an accumulation of proline in the blood. Symptoms include hydroxyprolinuria and hyperglycinuria, and can include seizures and some amount of mental retardation. However, the disorder varies in severity and these symptoms may not be present in all individuals. There are no currently known treatments for HPII, and a reduced proline diet has not been shown to reduce symptoms. There are no current estimates for the frequency of this disorder.

References
PMID 9590014, PMID 3174461, PMID 15489334, PMID 19491403, PMID 2834354, PMID 2789519, PMID 2725197, PMID 2991241, PMID 3038878, PMID 19754428, PMID 2704625, PMID 2704624, PMID 3840476, PMID 3170546, PMID 1916291